Aminoacyl-tRNA biosynthesis in Esox lucius
Subsystem of 8010 (GEMsforTrophicLevels), a genome-scale metabolic model of Esox lucius. It holds 21 reactions and 21 genes.

1. HMR_5130, EC 6.1.1.1
   ATP + tRNA(tyr) + tyrosine => AMP + L-tyrosyl-tRNA(tyr) + PPi  (cytosol)
   Genes: yars1

2. HMR_5131, EC 6.1.1.7
   alanine + ATP + tRNA(ala) => AMP + L-alanyl-tRNA(ala) + PPi  (cytosol)
   Genes: aars1

3. HMR_5132, EC 6.1.1.19
   arginine + ATP + tRNA(arg) => AMP + L-arginyl-tRNA(arg) + PPi  (cytosol)
   Genes: rars1

4. HMR_5133, EC 6.1.1.22
   asparagine + ATP + tRNA(asn) => AMP + L-asparaginyl-tRNA(asn) + PPi  (cytosol)
   Genes: nars1

5. HMR_5134, EC 6.1.1.12
   aspartate + ATP + tRNA(asp) => AMP + L-aspartyl-tRNA(asp) + PPi  (cytosol)
   Genes: dars1

6. HMR_5135, EC 6.1.1.16
   ATP + cysteine + tRNA(cys) => AMP + L-cysteinyl-tRNA(cys) + PPi  (cytosol)
   Genes: cars1

7. HMR_5136, EC 6.1.1.18
   ATP + glutamine + tRNA(gln) => AMP + L-glutaminyl-tRNA(gln) + PPi  (cytosol)
   Genes: qars1

8. HMR_5137, EC 6.1.1.17
   ATP + glutamate + tRNA(glu) => AMP + L-glutamyl-tRNA(glu) + PPi  (cytosol)
   Genes: eprs1

9. HMR_5138, EC 6.1.1.14
   ATP + glycine + tRNA(gly) => AMP + glycyl-tRNA(gly) + PPi  (cytosol)
   Genes: gars1

10. HMR_5139, EC 6.1.1.21
   ATP + histidine + tRNA(his) => AMP + L-histidyl-tRNA(his) + PPi  (cytosol)
   Genes: hars

11. HMR_5140, EC 6.1.1.5
   ATP + isoleucine + tRNA(ile) => AMP + L-isoleucyl-tRNA(ile) + PPi  (cytosol)
   Genes: iars1

12. HMR_5141, EC 6.1.1.4
   ATP + leucine + tRNA(leu) => AMP + L-leucyl-tRNA(leu) + PPi  (cytosol)
   Genes: lars1b

13. HMR_5142, EC 6.1.1.6
   ATP + lysine + tRNA(lys) => AMP + L-lysyl-tRNA(lys) + PPi  (cytosol)
   Genes: kars1

14. HMR_5143, EC 6.1.1.10
   ATP + methionine + tRNA(met) => AMP + L-methionyl-tRNA(met) + PPi  (cytosol)
   Genes: mars1

15. HMR_5144, EC 2.1.2.9
   10-formyl-THF + L-methionyl-tRNA(met) => N-formylmethionyl-tRNA + THF  (cytosol)
   Genes: mtfmt

16. HMR_5145, EC 6.1.1.20
   ATP + phenylalanine + tRNA(phe) => AMP + L-phenylalanyl-tRNA(phe) + PPi  (cytosol)
   Genes: farsa and farsb

17. HMR_5146, EC 6.1.1.15
   ATP + proline + tRNA(pro) => AMP + L-prolyl-tRNA(pro) + PPi  (cytosol)
   Genes: eprs1

18. HMR_5147, EC 6.1.1.11
   ATP + serine + tRNA(ser) => AMP + L-seryl-tRNA(ser) + PPi  (cytosol)
   Genes: sars1

19. HMR_5148, EC 6.1.1.3
   ATP + threonine + tRNA(thr) => AMP + L-threonyl-tRNA(thr) + PPi  (cytosol)
   Genes: tars1

20. HMR_5149, EC 6.1.1.2
   ATP + tRNA(trp) + tryptophan => AMP + L-tryptophanyl-tRNA(trp) + PPi  (cytosol)
   Genes: wars1

21. HMR_5150, EC 6.1.1.9
   ATP + tRNA(val) + valine => AMP + L-valyl-tRNA(val) + PPi  (cytosol)
   Genes: vars1

Genes: yars1, aars1, rars1, nars1, dars1, cars1, qars1, eprs1, gars1, hars, iars1, lars1b, kars1, mars1, mtfmt, farsa, farsb, sars1, tars1, wars1, vars1